Organism: Zea mays
Source: MapMan bin assignment (MapMan store resource 537)

Genes assigned to this bin (2):
- LOC103646014 (sirohydrochlorin ferrochelatase, chloroplastic)
- LOC100193969 (sirohydrochlorin ferrochelatase)

MapMan bin: Coenzyme metabolism > tetrapyrrole biosynthesis > siroheme biosynthesis > sirohydrochlorin ferrochelatase
Identifier: 7.12.3.2
Parent bin: Coenzyme metabolism > tetrapyrrole biosynthesis > siroheme biosynthesis
